Organism: Natronococcus pandeyae. Proteins placed by automatic annotation (unreviewed entries).

Sub-pathway: NAD(+) from deamido-NAD(+) (ammonia route)
Step 1 of 1: NAD(+) synthase (EC 6.3.1.5). Genes: nadE (CV102_20195, A0A8J8PXV1), CV102_11095 (A0A8J8Q640), CV102_02180 (A0A8J8TSA2)
  deamido-NAD(+) + NH4(+) + ATP = AMP + diphosphate + NAD(+) + H(+) [RHEA:21188]

Sub-pathway: NAD(+) from nicotinamide D-ribonucleotide
Step 1 of 1: nicotinamide-nucleotide adenylyltransferase (EC 2.7.7.1). Genes: CV102_01635 (A0A8J8Q6H0)
  beta-nicotinamide D-ribonucleotide + ATP + H(+) = diphosphate + NAD(+) [RHEA:21360]

Sub-pathway: nicotinate D-ribonucleotide from nicotinate
Step 1 of 1: nicotinate phosphoribosyltransferase (EC 6.3.4.21). Genes: CV102_14805 (A0A8J8Q3U5)
  5-phospho-alpha-D-ribose 1-diphosphate + nicotinate + ATP + H2O = nicotinate beta-D-ribonucleotide + ADP + phosphate + diphosphate [RHEA:36163]

Sub-pathway: quinolinate from L-kynurenine
Step 2 of 3: kynureninase (EC 3.7.1.3). Genes: kynU (CV102_02555, A0A8J8Q8H8)
  L-kynurenine + H2O = anthranilate + L-alanine + H(+) [RHEA:16813]
  3-hydroxy-L-kynurenine + H2O = 3-hydroxyanthranilate + L-alanine + H(+) [RHEA:25143]

Sub-pathway: quinolinate from iminoaspartate
Step 1 of 1: quinolinate synthase (EC 2.5.1.72). Genes: nadA (CV102_00040, A0A8J8TTS0)
  iminosuccinate + dihydroxyacetone phosphate = quinolinate + phosphate + 2 H2O + H(+) [RHEA:25888]

Sub-pathway: nicotinate D-ribonucleotide from quinolinate
Step 1 of 1: nicotinate-nucleotide diphosphorylase (carboxylating) (EC 2.4.2.19). Genes: nadC (CV102_00030, A0A8J8Q485)
  nicotinate beta-D-ribonucleotide + CO2 + diphosphate = quinolinate + 5-phospho-alpha-D-ribose 1-diphosphate + 2 H(+) [RHEA:12733]

Not placed at a step:
Other members. Genes: CV102_00035 (A0A8J8TRI6)

Pathway: NAD(+) biosynthesis (cofactor biosynthesis) in Natronococcus pandeyae.
